Organism: Mycolicibacterium llatzerense. Proteins placed by automatic annotation (unreviewed entries).

Sub-pathway: D-glycero-alpha-D-manno-heptose 7-phosphate and D-glycero-beta-D-manno-heptose 7-phosphate from sedoheptulose 7-phosphate
Step 1 of 1: D-sedoheptulose-7-phosphate isomerase (EC 5.3.1.28). Genes: gmhA (TL10_12620, A0A0D1L702)
  2 D-sedoheptulose 7-phosphate = D-glycero-alpha-D-manno-heptose 7-phosphate + D-glycero-beta-D-manno-heptose 7-phosphate [RHEA:27489]

Pathway: D-glycero-D-manno-heptose 7-phosphate biosynthesis (carbohydrate biosynthesis) in Mycolicibacterium llatzerense.
